Peptidyl-diphthamide biosynthesis in Haloferax marinum

Class: Protein modification. Proteins placed by automatic annotation (unreviewed entries).

Member: diphthine synthase (EC 2.1.1.98). Genes: dphB (GJR99_04690, A0A6A8G6I5)
  2-[(3S)-amino-3-carboxypropyl]-L-histidyl-[translation elongation factor 2] + 3 S-adenosyl-L-methionine = diphthine-[translation elongation factor 2] + 3 S-adenosyl-L-homocysteine + 3 H(+) [RHEA:36415]
Member: 2-(3-amino-3-carboxypropyl)histidine synthase (EC 2.5.1.108). Genes: dph2 (GJR99_01015, A0A6A8G2W3)
  L-histidyl-[translation elongation factor 2] + S-adenosyl-L-methionine = 2-[(3S)-amino-3-carboxypropyl]-L-histidyl-[translation elongation factor 2] + S-methyl-5'-thioadenosine + H(+) [RHEA:36783]
